L-leucine biosynthesis in Anaerobium acetethylicum

Class: Amino-acid biosynthesis. Proteins placed by automatic annotation (unreviewed entries).

Sub-pathway: L-leucine from 3-methyl-2-oxobutanoate
Step 1 of 4: 2-isopropylmalate synthase (EC 2.3.3.13). Genes: leuA (SAMN05421730_1002145, A0A1D3TQC2)
  3-methyl-2-oxobutanoate + acetyl-CoA + H2O = (2S)-2-isopropylmalate + CoA + H(+) [RHEA:21524]
Step 2 of 4: 3-isopropylmalate dehydratase (EC 4.2.1.33). Genes: leuC (SAMN05421730_1001334, A0A1D3TP19), leuD (SAMN05421730_1001333, A0A1D3TP37), leuD (SAMN05421730_101720, A0A1D3TVH1)
  (2R,3S)-3-isopropylmalate = (2S)-2-isopropylmalate [RHEA:32287]
Step 3 of 4: 3-isopropylmalate dehydrogenase (EC 1.1.1.85). Genes: leuB (SAMN05421730_101678, A0A1D3TVE3)
  (2R,3S)-3-isopropylmalate + NAD(+) = 4-methyl-2-oxopentanoate + CO2 + NADH [RHEA:32271]
Step 4 of 4: branched-chain-amino-acid transaminase (EC 2.6.1.42). Genes: SAMN05421730_10771 (A0A1D3TZG0)
  L-isoleucine + 2-oxoglutarate = (S)-3-methyl-2-oxopentanoate + L-glutamate [RHEA:24801]
  L-valine + 2-oxoglutarate = 3-methyl-2-oxobutanoate + L-glutamate [RHEA:24813]
  L-leucine + 2-oxoglutarate = 4-methyl-2-oxopentanoate + L-glutamate [RHEA:18321]
